Cell wall organisation > cell wall proteins > expansin activities
Calamus simplicifolius, MapMan bin assignment (PLAZA 5.0)

Identifier: 21.4.2
Parent bin: Cell wall organisation > cell wall proteins
Child terms with annotated genes: Cell wall organisation > cell wall proteins > expansin activities > alpha-class expansin (28); Cell wall organisation > cell wall proteins > expansin activities > alpha-like-class expansin (2); Cell wall organisation > cell wall proteins > expansin activities > beta-like-class expansin (2)

Cell wall organisation > cell wall proteins > expansin activities > alpha-class expansin (28):
CALSI_Maker00000300, CALSI_Maker00001158, CALSI_Maker00002229, CALSI_Maker00005087, CALSI_Maker00005331, CALSI_Maker00007981, CALSI_Maker00008185, CALSI_Maker00008888, CALSI_Maker00010993, CALSI_Maker00011383, CALSI_Maker00011738, CALSI_Maker00014860, CALSI_Maker00015573, CALSI_Maker00016561, CALSI_Maker00022365, CALSI_Maker00023370, CALSI_Maker00024774, CALSI_Maker00027501, CALSI_Maker00027748, CALSI_Maker00028089, CALSI_Maker00029721, CALSI_Maker00031679, CALSI_Maker00037114, CALSI_Maker00037802, CALSI_Maker00039291,
CALSI_Maker00042700, CALSI_Maker00043915, CALSI_Maker00048913

Cell wall organisation > cell wall proteins > expansin activities > alpha-like-class expansin (2):
CALSI_Maker00051142, CALSI_Maker00000135

Cell wall organisation > cell wall proteins > expansin activities > beta-like-class expansin (2):
CALSI_Maker00019970, CALSI_Maker00027780
